EMBL GEMs Skermanella aerolata KACC 11604 5416T 32: Vitamins and Cofactor Biosynthesis
Organism: Skermanella aerolata KACC 11604 5416T 32
6 reactions and 4 genes.
The model file names no subsystems; reactions are grouped by the subsystem or pathway that their identifiers have in BiGG, VMH, KEGG or MetaCyc, so a group may be only a fragment of its pathway.

1. Acyl Carrier Protein Synthase, EC 3.6.1.-
   CoA + H2O => 2 H+ + Pantetheine 4'-phosphate + Adenosine 3',5'-bisphosphate  (cytosol)
   Genes: WP_084721204.1

2. Oxygen Independent coproporphyrinogen-III oxidase
   2 S-Adenosyl-L-methionine + Coproporphyrinogen III + 2 NADPH + 2 Ferredoxin (oxidized form 4:2) => 2 CO2 + 2 5'-Deoxyadenosine + 2 H+ + 2 L-Methionine + 2 NADP+ + Protoporphyrinogen IX + 2 Ferredoxin (reduced form 4:2)  (cytosol)
   Genes: WP_044428289.1

3. Hydroxymethylpyrimidine kinase (CTP)
   4-Amino-5-hydroxymethyl-2-methylpyrimidine + CTP => 4-Amino-2-methyl-5-phosphomethylpyrimidine + CDP + H+  (cytosol)
   Genes: WP_044431148.1

4. Hydroxymethylpyrimidine kinase (UTP)
   4-Amino-5-hydroxymethyl-2-methylpyrimidine + UTP => 4-Amino-2-methyl-5-phosphomethylpyrimidine + H+ + UDP  (cytosol)
   Genes: WP_044431148.1

5. Hydroxymethylpyrimidine kinase (GTP)
   4-Amino-5-hydroxymethyl-2-methylpyrimidine + GTP => 4-Amino-2-methyl-5-phosphomethylpyrimidine + GDP + H+  (cytosol)
   Genes: WP_044431148.1

6. Phosphopantothenate-cysteine ligase, EC 6.3.2.5
   D-4'-Phosphopantothenate + CTP + L-Cysteine => N-((R)-4-Phosphopantothenoyl)-L-cysteine + CDP + H+ + Phosphate  (cytosol)
   Genes: WP_044433387.1

Genes: WP_084721204.1, WP_044428289.1, WP_044431148.1, WP_044433387.1